Pathway: Mannose type O-glycan biosynthesis - Asterias amurensis (Northern Pacific seastar)
KEGG pathway aamu00515
Organism: Asterias amurensis (Northern Pacific seastar) (Eukaryotes > Animals > other Deuterostomes > Echinoderms)
Derived from the reference map by orthology, which does not show that the pathway is active here.
Only part of this genome's gene assignments is listed here.
Class: Metabolism > Glycan biosynthesis and metabolism

## O-glycan biosynthesis, mannose type (core M3) (module M00872, partly present)
1. Dolichyl phosphate D-mannose + [Protein]-L-serine => (Man)1 (Ser/Thr)1. Dolichyl phosphate D-mannose + [Protein]-L-serine <=> Dolichyl phosphate + G13027 (R07620, EC 2.4.1.109). Catalysed by dolichyl-phosphate-mannose-protein mannosyltransferase: 139954292.
2. (Man)1 (Ser/Thr)1 => (GlcNAc)1 (Man)1 (Ser/Thr)1. UDP-N-acetyl-D-glucosamine + G13027 <=> UDP + G13087 (R11407, EC 2.4.1.312). Catalysed by protein O-mannose beta-1,4-N-acetylglucosaminyltransferase: 139934691.
3. (GlcNAc)1 (Man)1 (Ser/Thr)1 => O-mannose core M3. G13087 + UDP-N-acetyl-D-galactosamine <=> O-mannose core M3 + UDP (R12292, EC 2.4.1.313). Catalysed by beta-1,3-N-acetylgalactosaminyltransferase 2: 139947566.
4. O-mannose core M3 => Phospho-core M3. O-mannose core M3 + ATP <=> Phospho-core M3 + ADP (R12293, EC 2.7.1.183). Catalysed by glycoprotein-mannosyl O6-kinase: 139940317.
5. New starting compound: CTP + D-Ribitol 5-phosphate => CDP-ribitol. CTP + D-Ribitol 5-phosphate <=> Diphosphate + CDP-ribitol (R02921, EC 2.7.7.40). Catalysed by D-ribitol-5-phosphate cytidylyltransferase: 139937241.
6. CDP-ribitol + Phospho-core M3 => (GalNAc)1 (GlcNAc)1 (Man)1 (Rib-ol)1 (P)2 (Ser/Thr)1. Phospho-core M3 + CDP-ribitol <=> G13093 + CMP (R12294, EC 2.7.8.-). Catalysed by fukutin: 139945801.
7. (GalNAc)1 (GlcNAc)1 (Man)1 (Rib-ol)1 (P)2 (Ser/Thr)1 => (GalNAc)1 (GlcNAc)1 (Man)1 (Rib-ol)2 (P)3 (Ser/Thr)1. Reaction R12295.
8. (GalNAc)1 (GlcNAc)1 (Man)1 (Rib-ol)2 (P)3 (Ser/Thr)1 => (GalNAc)1 (GlcNAc)1 (Man)1 (Rib-ol)2 (Xyl)1 (P)3 (Ser/Thr)1. UDP-D-xylose + G13094 <=> UDP + G13095 (R12244, EC 2.4.2.61). Catalysed by alpha-dystroglycan beta1,4-xylosyltransferase: 139954117.
9. (GalNAc)1 (GlcNAc)1 (Man)1 (Rib-ol)2 (Xyl)1 (P)3 (Ser/Thr)1 => (GalNAc)1 (GlcA)1 (GlcNAc)1 (Man)1 (Rib-ol)2 (Xyl)1 (P)3 (Ser/Thr)1. G13095 + UDP-D-glucuronate <=> G13096 + UDP (R12296, EC 2.4.1.-). Catalysed by beta-1,4-glucuronyltransferase 1: 139940778.
10. (GalNAc)1 (GlcA)1 (GlcNAc)1 (Man)1 (Rib-ol)2 (Xyl)1 (P)3 (Ser/Thr)1 => (GalNAc)1 (GlcA)1 (GlcNAc)1 (Man)1 (Rib-ol)2 (Xyl)2 (P)3 (Ser/Thr)1. G13096 + UDP-D-xylose <=> G13097 + UDP (R12297, EC 2.4.2.-). Catalysed by glycosyltransferase-like protein LARGE: 139936680.
11. (GalNAc)1 (GlcA)1 (GlcNAc)1 (Man)1 (Rib-ol)2 (Xyl)2 (P)3 (Ser/Thr)1 => (GalNAc)1 (GlcA)2 (GlcNAc)1 (Man)1 (Rib-ol)2 (Xyl)2 (P)3 (Ser/Thr)1. G13097 + UDP-D-glucuronate <=> G13098 + UDP (R12298, EC 2.4.1.-). Catalysed by glycosyltransferase-like protein LARGE: 139936680.

## Further reactions
- (Man)1 (Ser/Thr)1 => (GlcNAc)1 (Man)1 (Ser/Thr)1. UDP-N-acetyl-D-glucosamine + G13027 <=> UDP + G13026 (R07619, EC 2.4.1.-). Catalysed by beta-1,2-N-acetylglucosaminyltransferase: 139945768.

## Other genes on the map
- 139935429: N-acetyllactosaminide alpha-2,3-sialyltransferase (sialyltransferase 6) [K00781; EC 2.4.3.6]
